Organism: Mus musculus (translated from human by orthology)

Regulation collected from pathway and interaction resources:
Signalling regulators without a cited paper, each inhibits [this gene product]: Prkci [KEGG]
Signalling regulators without a cited paper, each activates [this gene product]: Rcc1 [Wang]
Binding partners, no direction known: Apc [SPIKE; PMID 20936779]; Gle1 [HINT, HPRD; PMID 29899397, 33961781, 16000379]

Target: Nup42
Identifier: E9QL43